Organism: Oryzomicrobium terrae. Proteins placed by automatic annotation (unreviewed entries).

Member: phosphoenolpyruvate carboxykinase (GTP) (EC 4.1.1.32). Genes: pckA (OTERR_23230, A0A5C1EB45)
  oxaloacetate + GTP = phosphoenolpyruvate + GDP + CO2 [RHEA:10388]
Member: pyruvate, water dikinase (EC 2.7.9.2). Genes: pps (OTERR_15650, A0A5C1E7W4)
  pyruvate + ATP + H2O = phosphoenolpyruvate + AMP + phosphate + 2 H(+) [RHEA:11364]
Member: glucose-6-phosphate isomerase (EC 5.3.1.9). Genes: pgi (OTERR_26980, A0A5C1EBU6)
  alpha-D-glucose 6-phosphate = beta-D-fructose 6-phosphate [RHEA:11816]
Member: triose-phosphate isomerase (EC 5.3.1.1). Genes: tpiA (OTERR_10970, A0A5C1E6T9)
  D-glyceraldehyde 3-phosphate = dihydroxyacetone phosphate [RHEA:18585]

Pathway: gluconeogenesis (carbohydrate biosynthesis) in Oryzomicrobium terrae.
